Organism: Medicago truncatula
Source: PlantRegMap
Method: promoter scan with the factor's binding motif, no further support

Genes with the motif in their promoter (754):
Medtr2g072610, Medtr1g032940, Medtr0053s0020, Medtr7g006540, Medtr3g014870, Medtr6g025670, Medtr1g100110, Medtr5g094140, Medtr4g084110, Medtr3g078490, Medtr5g053610, Medtr2g017865, Medtr2g104930, Medtr2g064310, Medtr4g068730, Medtr7g010790, Medtr2g435650, Medtr6g038980, Medtr3g462200, Medtr1g009770, Medtr4g124940, Medtr5g086020, Medtr6g022680, Medtr3g032490, Medtr4g086690,
Medtr6g090010, Medtr1g048160, Medtr5g045335, Medtr7g095210, Medtr4g125390, Medtr4g071540, Medtr3g464660, Medtr8g081510, Medtr6g093150, Medtr8g469270, Medtr1g102010, Medtr2g060760, Medtr1g071630, Medtr2g014370, Medtr2g023320, Medtr3g462080, Medtr3g071560, Medtr5g042200, Medtr1g069615, Medtr6g045237, Medtr8g087650, Medtr7g089090, Medtr1g099020, Medtr3g093790, Medtr6g012810,
Medtr3g017430, Medtr5g085350, Medtr4g086165, Medtr8g091730, Medtr1g085450, Medtr8g018280, Medtr0919s0030, Medtr5g010110, Medtr1g050935, Medtr4g095055, Medtr2g101440, Medtr1g007990, Medtr4g107410, Medtr3g086190, Medtr4g071900, Medtr4g127710, Medtr4g103865, Medtr7g105820, Medtr0036s0010, Medtr7g111390, Medtr4g071400, Medtr6g055395, Medtr0036s0020, Medtr7g031810, Medtr8g012940,
Medtr7g104210, Medtr0506s0040, Medtr3g007390, Medtr1g039350, Medtr7g045010, Medtr5g016630, Medtr8g009840, Medtr6g034215, Medtr8g107343, Medtr8g088600, Medtr2g093410, Medtr3g008800, Medtr8g099495, Medtr2g102760, Medtr2g100595, Medtr0155s0040, Medtr8g042720, Medtr7g079050, Medtr4g063530, Medtr7g106640, Medtr7g075840, Medtr3g087640, Medtr7g091550, Medtr3g040600, Medtr0511s0020,
Medtr8g038400, Medtr2g031740, Medtr3g451910, Medtr2g039687, Medtr3g052900, Medtr8g005320, Medtr5g096210, Medtr5g090620, Medtr7g092770, Medtr1g061550, Medtr0022s0370, Medtr4g088580, Medtr1g031150, Medtr2g019190, Medtr6g046450, Medtr5g048570, Medtr2g069050, Medtr7g069120, Medtr1g112610, Medtr5g026595, Medtr3g076650, Medtr6g027340, Medtr2g093730, Medtr4g085700, Medtr3g106100,
Medtr1g022345, Medtr2g027410, Medtr7g101930, Medtr2g079840, Medtr0645s0020, Medtr1g083950, Medtr5g005530, Medtr8g027000, Medtr5g069645, Medtr2g067910, Medtr3g063450, Medtr2g086040, Medtr3g082180, Medtr7g062880, Medtr5g079770, Medtr1g093780, Medtr2g084630, Medtr1g036420, Medtr3g109010, Medtr1g094660, Medtr1g484970, Medtr8g463710, Medtr6g044445, Medtr3g452940, Medtr3g033520,
Medtr3g448430, Medtr5g008255, Medtr5g091980, Medtr5g013160, Medtr7g011130, Medtr2g014290, Medtr4g126270, Medtr1g111270, Medtr6g086815, Medtr1g075610, Medtr3g010970, Medtr0444s0010, Medtr4g078350, Medtr7g010470, Medtr4g132980, Medtr7g046490, Medtr2g086060, Medtr1g107135, Medtr0021s0200, Medtr4g109250, Medtr4g009690, Medtr7g017230, Medtr3g064130, Medtr8g042520, Medtr4g075095,
Medtr1g068920, Medtr7g405810, Medtr4g094262, Medtr2g023450, Medtr5g027790, Medtr0675s0010, Medtr4g052790, Medtr1g052475, Medtr6g060175, Medtr8g059205, Medtr4g122980, Medtr1509s0010, Medtr3g090790, Medtr6g092580, Medtr5g090067, Medtr3g436490, Medtr1g085230, Medtr8g021320, Medtr4g026790, Medtr2g058410, Medtr7g093130, Medtr8g104120, Medtr6g091900, Medtr3g029970, Medtr8g011600,
Medtr2g100690, Medtr6g466050, Medtr5g081370, Medtr1g093120, Medtr4g068230, Medtr4g125340, Medtr5g075110, Medtr3g047890, Medtr1g098737, Medtr2g078040, Medtr7g075620, Medtr7g108900, Medtr1g051055, Medtr2g056170, Medtr3g107740, Medtr1g021530, Medtr2g100680, Medtr2g098310, Medtr4g036335, Medtr5g048800, Medtr1g056390, Medtr3g008790, Medtr1088s0010, Medtr2g437120, Medtr5g007730,
Medtr8g471060, Medtr3g006690, Medtr1g101600, Medtr4g016870, Medtr8g067030, Medtr4g065150, Medtr7g016800, Medtr1g060060, Medtr8g104820, Medtr3g031350, Medtr3g465780, Medtr2g029850, Medtr3g053710, Medtr3g467660, Medtr7g013520, Medtr7g445580, Medtr3g093530, Medtr3g467470, Medtr2g005340, Medtr1g019545, Medtr5g048950, Medtr3g463080, Medtr8g093530, Medtr2g436910, Medtr5g044910,
Medtr5g082380, Medtr8g008830, Medtr3g449370, Medtr1g052720, Medtr4g073890, Medtr7g033710, Medtr3g048390, Medtr4g129480, Medtr1g082890, Medtr0054s0260, Medtr8g014673, Medtr0806s0010, Medtr2g075230, Medtr7g094670, Medtr5g022270, Medtr6g021730, Medtr8g040315, Medtr1g075460, Medtr8g069500, Medtr5g027520, Medtr2g020530, Medtr2g029830, Medtr3g033810, Medtr4g056030, Medtr5g066420,
Medtr7g017690, Medtr3g096300, Medtr4g009410, Medtr1g095940, Medtr5g095820, Medtr7g095620, Medtr4g083520, Medtr7g056557, Medtr7g105700, Medtr5g072860, Medtr4g074130, Medtr8g442660, Medtr8g107620, Medtr8g030700, Medtr3g030540, Medtr6g038820, Medtr3g051530, Medtr8g010750, Medtr2g046650, Medtr8g027530, Medtr4g011300, Medtr5g062800, Medtr6g078930, Medtr7g066120, Medtr4g037595,
Medtr4g094020, Medtr1g089280, Medtr5g013940, Medtr2g073240, Medtr4g103760, Medtr3g063200, Medtr7g078990, Medtr6g015895, Medtr3g093970, Medtr4g110110, Medtr7g009850, Medtr1g098250, Medtr0014s0200, Medtr4g044357, Medtr7g068490, Medtr5g038970, Medtr5g006830, Medtr2g085005, Medtr1g111260, Medtr3g115360, Medtr4g115630, Medtr6g079580, Medtr4g094222, Medtr1g072790, Medtr1g060100,
Medtr2g041550, Medtr0818s0010, Medtr6g023600, Medtr2g049200, Medtr8g469510, Medtr1g023160, Medtr4g113390, Medtr4g087350, Medtr6g060550, Medtr5g093790, Medtr1g079300, Medtr1g045860, Medtr5g054870, Medtr8g012970, Medtr4g082330, Medtr6g453400, Medtr8g013990, Medtr1g054545, Medtr5g053430, Medtr5g011250, Medtr4g074300, Medtr7g090190, Medtr8g058910, Medtr5g088590, Medtr2g029340,
Medtr1g032690, Medtr8g092140, Medtr0818s0020, Medtr5g048270, Medtr5g036370, Medtr7g090820, Medtr1g100990, Medtr1g485000, Medtr2g461230, Medtr8g059115, Medtr5g081560, Medtr6g015730, Medtr3g099600, Medtr7g100810, Medtr1g107295, Medtr5g029120, Medtr1g116790, Medtr2g095180, Medtr2g024330, Medtr7g051850, Medtr3g021150, Medtr5g080330, Medtr3g055320, Medtr2g435800, Medtr5g095810,
Medtr2g072840, Medtr0009s0350, Medtr2g022080, Medtr4g033025, Medtr2g017915, Medtr2g042135, Medtr7g012290, Medtr4g127560, Medtr3g010980, Medtr8g014530, Medtr5g030180, Medtr7g085090, Medtr8g040390, Medtr4g078710, Medtr2g083890, Medtr5g081810, Medtr8g036075, Medtr2g437160, Medtr5g093090, Medtr2g097890, Medtr8g470090, Medtr5g031360, Medtr7g016780, Medtr2g086390, Medtr5g015350,
Medtr2g081860, Medtr3g111700, Medtr5g064380, Medtr4g084100, Medtr4g020760, Medtr7g079720, Medtr5g011790, Medtr6g470940, Medtr2g438530, Medtr7g081795, Medtr8g069990, Medtr8g079365, Medtr3g026060, Medtr7g037575, Medtr4g112810, Medtr7g116920, Medtr2g043890, Medtr2g033610, Medtr6g033565, Medtr2g070820, Medtr1g115740, Medtr5g034260, Medtr8g058280, Medtr4g134760, Medtr3g026910,
Medtr0022s0300, Medtr4g037580, Medtr4g019280, Medtr2g027020, Medtr2g016500, Medtr3g089040, Medtr2g045960, Medtr3g464600, Medtr7g103030, Medtr1g013430, Medtr1g075450, Medtr2g070200, Medtr3g093570, Medtr7g029655, Medtr1g068910, Medtr7g106190, Medtr4g097790, Medtr4g027245, Medtr6g090890, Medtr5g081270, Medtr8g057775, Medtr3g022000, Medtr8g011610, Medtr5g091615, Medtr5g067740,
Medtr1854s0010, Medtr8g469180, Medtr3g015490, Medtr4g009040, Medtr8g466270, Medtr1g077790, Medtr7g076360, Medtr2g100230, Medtr4g478270, Medtr6g004160, Medtr1g007810, Medtr8g039080, Medtr1g035850, Medtr5g009780, Medtr1g025420, Medtr8g038440, Medtr8g017570, Medtr8g465040, Medtr3g094580, Medtr6g038910, Medtr5g075040, Medtr6g060410, Medtr2g078340, Medtr3g079770, Medtr4g054580,
Medtr6g081000, Medtr2g090390, Medtr4g130480, Medtr1g080590, Medtr3g077910, Medtr4g134190, Medtr5g023810, Medtr7g090500, Medtr3g110860, Medtr0350s0030, Medtr7g076370, Medtr2g040120, Medtr7g074570, Medtr1g019760, Medtr8g006815, Medtr3g103560, Medtr3g056500, Medtr4g045800, Medtr3g021450, Medtr5g071700, Medtr5g034290, Medtr3g031640, Medtr5g075950, Medtr6g088320, Medtr7g081590,
Medtr2g043220, Medtr2g072740, Medtr4g058710, Medtr3g450650, Medtr3g056635, Medtr5g071570, Medtr1g062170, Medtr7g023270, Medtr3g437580, Medtr4g073280, Medtr8g017440, Medtr6g052220, Medtr8g085950, Medtr3g110052, Medtr4g009030, Medtr1g041300, Medtr1g103450, Medtr6g081240, Medtr8g094665, Medtr7g118260, Medtr2g062260, Medtr7g013220, Medtr8g031050, Medtr1g090310, Medtr1g099000,
Medtr4g034030, Medtr8g009830, Medtr8g078230, Medtr4g094640, Medtr3g117800, Medtr4g017280, Medtr1g099040, Medtr1g080380, Medtr5g087720, Medtr5g072510, Medtr6g013290, Medtr8g032810, Medtr3g046330, Medtr8g479440, Medtr4g063150, Medtr2g438200, Medtr4g131970, Medtr3g074810, Medtr3g062440, Medtr2g086510, Medtr6g009093, Medtr6g016310, Medtr1g028170, Medtr1g061130, Medtr3g082330,
Medtr4g011950, Medtr4g082930, Medtr4g084180, Medtr4g478190, Medtr4g094545, Medtr3g408380, Medtr2g087810, Medtr2g018850, Medtr6g034905, Medtr6g027300, Medtr1033s0010, Medtr8g083120, Medtr6g022470, Medtr4g098780, Medtr4g077787, Medtr8g098325, Medtr8g040630, Medtr8g064440, Medtr2g093790, Medtr8g463130, Medtr6g048120, Medtr5g022720, Medtr2g010050, Medtr5g085070, Medtr1g030710,
Medtr3g112120, Medtr4g009920, Medtr2g009940, Medtr6g008900, Medtr4g115950, Medtr3g108943, Medtr8g071260, Medtr7g053210, Medtr6g015705, Medtr8g085960, Medtr4g117660, Medtr5g031590, Medtr8g014080, Medtr4g062270, Medtr2g438740, Medtr1029s0010, Medtr4g070400, Medtr8g005315, Medtr8g105330, Medtr1g075260, Medtr6g013820, Medtr1g014420, Medtr5g097210, Medtr0098s0100, Medtr1g095085,
Medtr1g090867, Medtr3g026680, Medtr2g081050, Medtr6g015890, Medtr5g091975, Medtr7g112615, Medtr4g069680, Medtr1g054710, Medtr3g464250, Medtr4g071620, Medtr2g023020, Medtr7g095500, Medtr3g105390, Medtr7g016720, Medtr8g027515, Medtr6g065540, Medtr0449s0040, Medtr3g067925, Medtr8g102600, Medtr7g009930, Medtr6g018540, Medtr8g042090, Medtr5g025480, Medtr1g070490, Medtr8g007125,
Medtr0046s0080, Medtr4g083600, Medtr1068s0010, Medtr1g087520, Medtr3g118380, Medtr5g090360, Medtr2g460710, Medtr5g024060, Medtr1g101690, Medtr7g088910, Medtr7g092545, Medtr6g052140, Medtr4g091530, Medtr1g033970, Medtr5g087390, Medtr3g435680, Medtr6g022310, Medtr0021s0190, Medtr3g019360, Medtr4g105020, Medtr1g016970, Medtr2g088670, Medtr7g445460, Medtr7g106580, Medtr2g096960,
Medtr3g097370, Medtr2g100090, Medtr2g029120, Medtr8g065000, Medtr1976s0010, Medtr8g068265, Medtr8g101480, Medtr4g133800, Medtr1522s0010, Medtr3g010220, Medtr1g060610, Medtr2g035660, Medtr8g070580, Medtr4g035490, Medtr3g078750, Medtr3g062950, Medtr1g085315, Medtr8g080000, Medtr8g061895, Medtr3g092810, Medtr3g087080, Medtr4g100350, Medtr8g097280, Medtr4g082910, Medtr2g090295,
Medtr5g007717, Medtr2g069060, Medtr2g089030, Medtr3g023510, Medtr5g024610, Medtr3g080980, Medtr2g008120, Medtr2g034230, Medtr2g032720, Medtr6g022300, Medtr8g030840, Medtr7g056723, Medtr8g101920, Medtr3g070480, Medtr4g089020, Medtr3g116940, Medtr1g078150, Medtr7g056527, Medtr7g071310, Medtr2g090455, Medtr6g092190, Medtr2g086740, Medtr5g083550, Medtr7g016820, Medtr1g107305,
Medtr7g024810, Medtr4g067250, Medtr7g114260, Medtr6g034900, Medtr4g092750, Medtr4g100480, Medtr3g071340, Medtr4g084190, Medtr2g450830, Medtr6g453030, Medtr4g035700, Medtr3g022930, Medtr7g056543, Medtr6g082060, Medtr3g012030, Medtr7g093050, Medtr5g004770, Medtr7g113250, Medtr4g018910, Medtr0095s0070, Medtr4g021510, Medtr5g064943, Medtr3g069990, Medtr4g086430, Medtr6g011760,
Medtr6g015455, Medtr2g069820, Medtr3g033240, Medtr7g105710, Medtr4g059285, Medtr4g074140, Medtr4g088415, Medtr3g092680, Medtr4g016800, Medtr5g033360, Medtr8g035780, Medtr1g054035, Medtr4g037515, Medtr2g039790, Medtr4g027980, Medtr4g122712, Medtr5g005060, Medtr6g074770, Medtr2152s0010, Medtr5g021080, Medtr4g124950, Medtr5g097850, Medtr8g065640, Medtr7g100040, Medtr4g077777,
Medtr6g010850, Medtr3g079805, Medtr5g077560, Medtr0666s0020

Regulon: Medtr4g091910 targets
